Organism: Actinidia chinensis
Source: MapMan bin assignment (PLAZA 5.0)

Genes assigned to this bin (2):
- Actinidia02684
- Actinidia40112

MapMan bin: RNA processing > mRNA silencing > miRNA pathway > miRNA recruiting factor (AGO1/AGO10)
Identifier: 16.9.2.7
Parent bin: RNA processing > mRNA silencing > miRNA pathway
